L-citrulline degradation

Organism: Zea mays CML333
Source: MaizeGDB_E2P2_CML333 E2P2 pathway table (computationally predicted pathway/genome database)

Reactions in order:
1. H+ + L-citrulline + phosphate <=> L-ornithine + carbamoyl phosphate (EC 2.1.3.3; ORNCARBAMTRANSFER-RXN)
   enzyme: ornithine carbamoyltransferase, encoded by Zm00026ab066580, Zm00026ab066610, Zm00026ab126510, Zm00026ab190220, Zm00026ab254520, Zm00026ab405510, Zm00026ab407920, Zm00026ab422110, Zm00026ab422130
2. carbamoyl phosphate + ADP <=> carbamate + ATP (EC 2.7.2; RXN-14196)
   no enzyme is linked to this step in the database
3. carbamate + 2 H+ => CO2 + ammonium (EC 4.2.1.104; RXN0-5222; spontaneous)

Genes (9): Zm00026ab066580, Zm00026ab066610, Zm00026ab126510, Zm00026ab190220, Zm00026ab254520, Zm00026ab405510, Zm00026ab407920, Zm00026ab422110, Zm00026ab422130

Identifier: CITRULLINE-DEG-PWY
Pathway class: Other Amino Acid Degradation
Evidence in the reference record: computational

Summary (from the reference record of this pathway):
General background: The citrulline degradation pathway is widely distributed among prokaryotic organisms but occurs also in eukaryotic organisms, often associated with the degradation of arginine into citrulline (e.g. arginine degradation VI (arginase 2 pathway)). About the pathway: The enzymes of this pathway, as well as arginine deiminase, have also been found in Arabidopsis thaliana, and it was shown that Arabidopsis chloroplasts can metabolize arginine and citrulline all the way to CO2. However, since Arabidopsis rarely encounters exogenous citrulline, it is thought that in this organism the pathway may serve as a means for extracting nitrogen from endogenous sources [PMID 8278506]. Organisms that employ this pathway use the enzyme ornithine carbamoyltransferase to convert L-citrulline to L-ornithine and carbamoyl-phosphate. The latter is then broken into ammonia and CO2 in an ATP-forming reaction, catalyzed by the enzyme carbamate kinase. The ornithine carbamoyltransferase (OTC) has been identified from a T-DNA-tagged mutant of Arabidopsis and has been shown to be encoded by a gene that overlaps with another, unrelated gene (AUL1), one of the rare cases of gene convergence observed in Arabidopsis [PMID 10561504]. Ornithine carbamoyltransferase has also been cloned from other plant sources such as Pisum sativum [PMID 8914525] and Canavalia lineata [PMID 10987149] [PMID 11575720].
